MapMan bin: Photosynthesis > photophosphorylation > photosystem II > assembly > assembly factor (Psb29)
Species: Cucumis sativus L.
Database: MapMan bin assignment (PLAZA 5.0)
Identifier: 1.1.1.3.10
Parent bin: Photosynthesis > photophosphorylation > photosystem II > assembly

Genes assigned to this bin (1):
- CsaV3_7G004070
